# Viral life cycle - HIV-1 - Folsomia candida
KEGG pathway fcd03250
Organism: Folsomia candida (Eukaryotes > Animals > other Arthropods > Springtails)
The steps and any description are KEGG's general ones. This genome's genes are matched to them by orthology.
Class: Genetic Information Processing > Information processing in viruses

[Interactions and regulation (reference wiring, genes placed by orthology)]
Hrs binds TSG101.
110846579 [TRPO3] binds 110850719 [CPSF6_7].
110850719 [CPSF6_7] binds 110846579 [TRPO3].
110842157 [RAN] group (110842157 [RAN], 110843015 [RAN], 110846069 [RAN], 110851192 [RAN], 110851314 [RAN], 110862002 [RAN]) binds emb/110855547 [XPO1].
Cdk9 phosphorylates Nelf-A/TH1 and Spt5.

[Genes]
110842575: furin-like protease 1, isoforms 1/1-X/2 isoform X1 [K01349; EC 3.4.21.75]
110861229: furin-like protease 1 [K01349; EC 3.4.21.75]
Cdk9 (110851733): cyclin-dependent kinase 9-like [K02211; EC 2.7.11.22, 2.7.11.23]
110847990: CREB-binding protein-like [K04498; EC 2.3.1.48]
110850412: histone acetyltransferase p300-like [K04498; EC 2.3.1.48]
nej (110856754): histone acetyltransferase p300-like [K04498; EC 2.3.1.48]
Gcn5 (110842718): histone acetyltransferase KAT2B-like [K06062; EC 2.3.1.48]
110842157: GTP-binding nuclear protein Ran [K07936]
110843015: GTP-binding nuclear protein Ran-like [K07936]
110846069: GTP-binding nuclear protein ran-1-like [K07936]
110851192: GTP-binding nuclear protein Ran-like [K07936]
110851314: GTP-binding nuclear protein Ran-like [K07936]
110862002: GTP-binding nuclear protein Ran-like [K07936]
110861479: putative peptidyl-prolyl cis-trans isomerase dodo [K09578; EC 5.2.1.8]
110851595: SWI/SNF-related matrix-associated actin-dependent regulator of chromatin subfamily B member 1-like [K11648]
110858415: SWI/SNF-related matrix-associated actin-dependent regulator of chromatin subfamily B member 1-like [K11648]
110862036: SWI/SNF-related matrix-associated actin-dependent regulator of chromatin subfamily B member 1-like [K11648]
Nup358 (110843003): E3 SUMO-protein ligase RanBP2-like [K12172; EC 2.3.2.-]
Hrs (110849423): hepatocyte growth factor-regulated tyrosine kinase substrate [K12182]
TSG101 (110852825): tumor susceptibility gene 101 protein-like [K12183]
110852662: charged multivesicular body protein 4a-like [K12194]
110855305: charged multivesicular body protein 4b-like [K12194]
shrb (110856777): charged multivesicular body protein 4c-like [K12194]
110842995: charged multivesicular body protein 6-A-like [K12195]
110842726: probable spastin homolog Bm1_53365 [K12196]
110845575: suppressor protein of bem1\/bed5 double mutants-like [K12196]
110855165: vacuolar protein sorting-associated protein 4-like [K12196]
110855199: vacuolar protein sorting-associated protein 4A-like [K12196]
110855466: suppressor protein of bem1\/bed5 double mutants-like [K12196]
110856064: vacuolar protein sorting-associated protein 4A-like [K12196]
110859566: vacuolar protein sorting-associated protein 4A-like isoform X1 [K12196]
110859958: vacuolar protein sorting-associated protein 4A-like [K12196]
110860986: suppressor protein of bem1\/bed5 double mutants-like [K12196]
110848579: apoptosis-linked gene 2-interacting protein X 1-like [K12200]
ALiX (110858350): programmed cell death 6-interacting protein-like [K12200]
emb (110849562): exportin-1-like [K14290]
110855547: exportin-1-like [K14290]
110845889: nuclear pore complex protein Nup153 [K14296]
110850719: cleavage and polyadenylation specificity factor subunit CG7185-like isoform X1 [K14398]
Spt5 (110860031): transcription elongation factor SPT5 [K15172]
Nelf-A (110858117): negative elongation factor A [K15179]
TH1 (110851438): negative elongation factor C/D [K15181]
110842234: RNA polymerase II elongation factor ELL-like [K15183]
110861840: cyclin T [K15188]
110846579: transportin-3 [K15436]
BicD (110853025): protein bicaudal D [K18739]
110842219: deoxynucleoside triphosphate triphosphohydrolase SAMHD1-like [K22544; EC 3.1.5.-]
110849742: deoxynucleoside triphosphate triphosphohydrolase SAMHD1-like [K22544; EC 3.1.5.-]
110857712: deoxynucleoside triphosphate triphosphohydrolase SAMHD1-like [K22544; EC 3.1.5.-]
